Pathway: Fructose and mannose metabolism - Fulmarus glacialis (Northern fulmar)
KEGG pathway fga00051
Organism: Fulmarus glacialis (Northern fulmar) (Eukaryotes > Animals > Birds > other Neoaves)
Genes are placed on KEGG's reference pathway by orthology. The organism may not use every step.
Class: Metabolism > Carbohydrate metabolism

GDP-Man biosynthesis, Man => GDP-Man (module M01015, complete in this genome)
1) D-Mannose => D-Mannose 6-phosphate. ATP + D-Mannose <=> ADP + D-Mannose 6-phosphate (R01326, EC 2.7.1.1). Catalysed by hexokinase: 104075276, HK1 (104076885), 104078584, HKDC1 (104083944).
2) D-Mannose 6-phosphate <=> D-Mannose 1-phosphate (R01818, EC 5.4.2.8). Catalysed by phosphomannomutase: 104069956, 104075022.
3) D-Mannose 1-phosphate => GDP-mannose. GTP + D-Mannose 1-phosphate <=> Diphosphate + GDP-mannose (R00885, EC 2.7.7.13). Catalysed by mannose-1-phosphate guanylyltransferase: GMPPA (104079257).

GDP-L-Fuc biosynthesis, GDP-Man => GDP-L-Fuc (module M01016, complete in this genome)
1) GDP-mannose => GDP-4-dehydro-6-deoxy-D-mannose. GDP-mannose <=> GDP-4-dehydro-6-deoxy-D-mannose + H2O (R00888, EC 4.2.1.47). Catalysed by GDPmannose 4,6-dehydratase: GMDS (104079067).
2) GDP-4-dehydro-6-deoxy-D-mannose => GDP-L-fucose. GDP-L-fucose + NADP+ <=> GDP-4-dehydro-6-deoxy-D-mannose + NADPH + H+ (R05692, EC 1.1.1.271). Catalysed by GDP-L-fucose synthase: GFUS (104077275).

Further reactions
D-Fructose => D-Fructose 6-phosphate. ATP + D-Fructose <=> ADP + D-Fructose 6-phosphate (R00760, EC 2.7.1.1). Catalysed by hexokinase: 104075276, HK1, 104078584, HKDC1.
D-Fructose 6-phosphate => D-Fructose 1,6-bisphosphate. ATP + D-Fructose 6-phosphate <=> ADP + D-Fructose 1,6-bisphosphate (R00756, EC 2.7.1.11). Catalysed by 6-phosphofructokinase 1: PFKP (104080018).
D-Fructose 1,6-bisphosphate => D-Fructose 6-phosphate. D-Fructose 1,6-bisphosphate + H2O <=> D-Fructose 6-phosphate + Orthophosphate (R00762, EC 3.1.3.11). Catalysed by fructose-1,6-bisphosphatase I: FBP2 (104078654), 104078656.
D-Fructose 1,6-bisphosphate <=> D-Glyceraldehyde 3-phosphate. D-Fructose 1,6-bisphosphate <=> Glycerone phosphate + D-Glyceraldehyde 3-phosphate (R01068, EC 4.1.2.13). Catalysed by fructose-bisphosphate aldolase, class I: ALDOB (104071219), ALDOC (104078966).
D-Glyceraldehyde 3-phosphate <=> Glycerone phosphate (R01015, EC 5.3.1.1). Catalysed by triosephosphate isomerase (TIM): TPI1 (104070856).
beta-D-Fructose 2,6-bisphosphate => D-Fructose 6-phosphate. beta-D-Fructose 2,6-bisphosphate + H2O <=> D-Fructose 6-phosphate + Orthophosphate (R00763, EC 3.1.3.46). Catalysed by 6-phosphofructo-2-kinase / fructose-2,6-biphosphatase 3: PFKFB3 (104084289); fructose-2,6-bisphosphatase: TIGAR (104073542); 6-phosphofructo-2-kinase / fructose-2,6-biphosphatase 2: 104072225; 6-phosphofructo-2-kinase / fructose-2,6-biphosphatase 4: 104083292.
D-Fructose 1-phosphate <=> Glycerone phosphate + D-Glyceraldehyde (R02568, EC 4.1.2.13). Catalysed by fructose-bisphosphate aldolase, class I: ALDOB, ALDOC.
beta-D-Fructose 2,6-bisphosphate => beta-D-Fructose 6-phosphate. beta-D-Fructose 2,6-bisphosphate + H2O <=> beta-D-Fructose 6-phosphate + Orthophosphate (R02731, EC 3.1.3.46). Catalysed by 6-phosphofructo-2-kinase / fructose-2,6-biphosphatase 3: PFKFB3; fructose-2,6-bisphosphatase: TIGAR.
D-Sorbitol <=> D-Fructose. D-Sorbitol + NAD+ <=> D-Fructose + NADH + H+ (R00875, EC 1.1.1.14). Catalysed by L-iditol 2-dehydrogenase: SORD (104069770).
D-Sorbitol <=> alpha-D-Glucose. D-Sorbitol + NADP+ <=> alpha-D-Glucose + NADPH + H+ (R01787, EC 1.1.1.21). Catalysed by aldehyde reductase: 104069388, 104069389, 104073477, 104076866, 104084042.
L-Fucose 1-phosphate <=> GDP-L-fucose. GTP + L-Fucose 1-phosphate <=> Diphosphate + GDP-L-fucose (R01951, EC 2.7.7.30). Catalysed by fucose-1-phosphate guanylyltransferase: FPGT (104083254).
L-Fuconate => 2-Dehydro-3-deoxy-L-fuconate. L-Fuconate <=> 2-Dehydro-3-deoxy-L-fuconate + H2O (R03688, EC 4.2.1.68). Catalysed by L-fuconate dehydratase: ENOSF1 (104080976).

Compounds on the reference map, across all species
D-Fructose 6-phosphate; D-Fructose; GDP-mannose; Glycerone phosphate; D-Glyceraldehyde 3-phosphate; D-Mannose; (S)-Lactate; L-Sorbose; alpha-D-Glucose; D-Mannose 6-phosphate; GDP-L-fucose; D-Fructose 1,6-bisphosphate; Mannitol; (S)-Lactaldehyde; Mannan; L-Rhamnose; D-Glyceraldehyde; D-Mannose 1-phosphate; D-Mannitol 1-phosphate; beta-D-Fructose 2,6-bisphosphate; D-Sorbitol; L-Rhamnulose; GDP-D-mannuronate; L-Fucose; D-Fructose 1-phosphate; Sorbitol 6-phosphate; L-Fuculose 1-phosphate; L-Rhamnulose 1-phosphate; GDP-4-dehydro-6-deoxy-D-mannose; Fructan; D-Allose; L-Fuconate; L-Fuculose; (Alginate)n; L-Rhamnonate; L-Rhamnofuranose; 1,4-beta-D-Mannan; Sorbose 1-phosphate; D-Allose 6-phosphate; GDP-6-deoxy-D-talose; L-Fucose 1-phosphate; L-Rhamnono-1,4-lactone; GDP-6-deoxy-D-mannose; beta-D-Fructose 2-phosphate; 2-Dehydro-3-deoxy-L-fuconate; 2-Dehydro-3-deoxy-L-rhamnonate; (beta-D-Mannuronate)n; Oligouronide with 4-deoxy-alpha-L-erythro-hex-4-enopyranuronosyl group; ADP-mannose; 2-(alpha-D-Mannosyl)-3-phosphoglycerate; 2-O-(alpha-D-Mannosyl)-D-glycerate; L-Fucono-1,5-lactone; D-Allulose 6-phosphate; 2,4-Diketo-3-deoxy-L-fuconate; beta-L-Fucopyranose

Modules complete in this genome
GDP-L-Fuc biosynthesis, GDP-Man => GDP-L-Fuc (M01016)
GDP-Man biosynthesis, Man => GDP-Man (M01015)

Related pathways
Glycolysis / Gluconeogenesis; Galactose metabolism; Ascorbate and aldarate metabolism; N-Glycan biosynthesis; Amino sugar and nucleotide sugar metabolism; Pyruvate metabolism
